NAD(+) biosynthesis in Alicyclobacillus acidocaldarius subsp. acidocaldarius DSM 446

Class: Cofactor biosynthesis. Proteins placed by automatic annotation (unreviewed entries).

Sub-pathway: iminoaspartate from L-aspartate (oxidase route)
Step 1 of 1: L-aspartate oxidase (EC 1.4.3.16). Genes: Aaci_2477 (C8WSJ8)
  L-aspartate + O2 = iminosuccinate + H2O2 [RHEA:25876]

Sub-pathway: nicotinate D-ribonucleotide from nicotinate
Step 1 of 1: nicotinate phosphoribosyltransferase (EC 6.3.4.21). Genes: Aaci_0996 (C8WV45)
  5-phospho-alpha-D-ribose 1-diphosphate + nicotinate + ATP + H2O = nicotinate beta-D-ribonucleotide + ADP + phosphate + diphosphate [RHEA:36163]

Sub-pathway: quinolinate from iminoaspartate
Step 1 of 1: quinolinate synthase (EC 2.5.1.72). Genes: nadA (Aaci_2476, C8WSJ7)
  iminosuccinate + dihydroxyacetone phosphate = quinolinate + phosphate + 2 H2O + H(+) [RHEA:25888]

Sub-pathway: nicotinate D-ribonucleotide from quinolinate
Step 1 of 1: nicotinate-nucleotide diphosphorylase (carboxylating) (EC 2.4.2.19). Genes: Aaci_2478 (C8WSJ9)
  nicotinate beta-D-ribonucleotide + CO2 + diphosphate = quinolinate + 5-phospho-alpha-D-ribose 1-diphosphate + 2 H(+) [RHEA:12733]

Sub-pathway: deamido-NAD(+) from nicotinate D-ribonucleotide
Step 1 of 1: nicotinate-nucleotide adenylyltransferase (EC 2.7.7.18). Genes: nadD (Aaci_2015, C8WQ82)
  nicotinate beta-D-ribonucleotide + ATP + H(+) = deamido-NAD(+) + diphosphate [RHEA:22860]

Sub-pathway: NAD(+) from deamido-NAD(+) (ammonia route)
Step 1 of 1: NAD(+) synthase (EC 6.3.1.5). Genes: nadE (Aaci_2118, C8WQI2)
  deamido-NAD(+) + NH4(+) + ATP = AMP + diphosphate + NAD(+) + H(+) [RHEA:21188]
